# Steroid degradation - Aeromonas dhakensis
KEGG pathway adh00984
Organism: Aeromonas dhakensis (Prokaryotes > Bacteria > other Gammaproteobacteria > Aeromonas)
Projected from a reference pathway through KEGG orthologs, so not all of it need apply to this organism.
Class: Metabolism > Xenobiotics biodegradation and metabolism

[Reactions]
* 3-[(3aS,4S,5R,7aS)-5-Hydroxy-7a-methyl-1-oxooctahydro-1H-inden-4-yl]-3-oxopropanoyl-CoA => Acetyl-CoA + (3aS,4S,5R,7aS)-5-Hydroxy-7a-methyl-1-oxooctahydro-1H-indene-4-carboxyl-CoA. 3-[(3aS,4S,5R,7aS)-5-Hydroxy-7a-methyl-1-oxooctahydro-1H-inden-4-yl]-3-oxopropanoyl-CoA + CoA <=> (3aS,4S,5R,7aS)-5-Hydroxy-7a-methyl-1-oxooctahydro-1H-indene-4-carboxyl-CoA + Acetyl-CoA (R13479, EC 2.3.1.16). Catalysed by acetyl-CoA acyltransferase: CK627_04440, fadI (CK627_14550).
* 9-Carboxy-6-methyl-3,7-dioxononanoyl-CoA => Acetyl-CoA + 7-Carboxy-4-methyl-5-oxoheptanoyl-CoA. 9-Carboxy-6-methyl-3,7-dioxononanoyl-CoA + CoA <=> 7-Carboxy-4-methyl-5-oxoheptanoyl-CoA + Acetyl-CoA (R13483, EC 2.3.1.16). Catalysed by acetyl-CoA acyltransferase: CK627_04440, fadI.
* 3,24-Dioxocholest-4-en-26-oyl-CoA => Propanoyl-CoA + 3-Oxochol-4-en-24-oyl-CoA. 3,24-Dioxocholest-4-en-26-oyl-CoA + CoA <=> 3-Oxochol-4-en-24-oyl-CoA + Propanoyl-CoA (R13467, EC 2.3.1.16). Catalysed by acetyl-CoA acyltransferase: CK627_04440, fadI.
* 3,22-Dioxochol-4-en-24-oyl-CoA => Acetyl-CoA + 3-Oxopregnene-20-carboxyl-CoA. 3,22-Dioxochol-4-en-24-oyl-CoA + CoA <=> 3-Oxopregnene-20-carboxyl-CoA + Acetyl-CoA (R13471, EC 2.3.1.16). Catalysed by acetyl-CoA acyltransferase: CK627_04440, fadI.
